Isopentenyl diphosphate biosynthesis via mevalonate pathway in Tulasnella calospora MUT 4182

Class: Isoprenoid biosynthesis. Proteins placed by automatic annotation (unreviewed entries).

Sub-pathway: isopentenyl diphosphate from (R)-mevalonate
Step 1 of 3: mevalonate kinase (EC 2.7.1.36). Genes: M407DRAFT_74106 (A0A0C3QK78)
  (R)-mevalonate + ATP = (R)-5-phosphomevalonate + ADP + H(+) [RHEA:17065]
Step 2 of 3: phosphomevalonate kinase (EC 2.7.4.2). Genes: M407DRAFT_112172 (A0A0C3QT35)
  (R)-5-phosphomevalonate + ATP = (R)-5-diphosphomevalonate + ADP [RHEA:16341]
Step 3 of 3: diphosphomevalonate decarboxylase (EC 4.1.1.33). Genes: M407DRAFT_16104 (A0A0C3Q7L9)
  (R)-5-diphosphomevalonate + ATP = isopentenyl diphosphate + ADP + CO2 + phosphate [RHEA:23732]
